# Integrated stress response (ISR) signaling pathway - Rhizobium brockwellii
KEGG pathway rbw04156
Organism: Rhizobium brockwellii (Prokaryotes > Bacteria > Alphaproteobacteria > Rhizobium)
Derived from the reference map by orthology, which does not show that the pathway is active here.
Class: Cellular Processes > Cell growth and death

[Genes]
- htpG (RLCC275e_26500): molecular chaperone HtpG [K04079]
- RLCC275e_14840: tRNA-Ile [K14230]
- RLCC275e_17600: tRNA-Met [K14230]
- RLCC275e_17835: tRNA-Met [K14230]
- RLCC275e_19530: tRNA-Met [K14230]
- RLCC275e_22215: tRNA-Met [K14230]
- dnaK (RLCC275e_22695): molecular chaperone DnaK [K04043]
- groL (RLCC275e_02460): chaperonin GroEL [K04077; EC 5.6.1.7]
- groL (RLCC275e_05310): chaperonin GroEL [K04077; EC 5.6.1.7]
- groL (RLCC275e_27715): chaperonin GroEL [K04077; EC 5.6.1.7]
- RLCC275e_19845: gamma-glutamylcyclotransferase [K07232; EC 4.3.2.7]
- RLCC275e_31910: gamma-glutamylcyclotransferase [K07232; EC 4.3.2.7]
